Organism: Anatilimnocola aggregata ETA A8, genome GCF_007747655.1 (Planctomycetota); 4 of 37 orthologous groups of one pathway present.

- SctL, Flagellar biosynthesis/Type III secretion system stator protein FliH/YscL/OrgB/HrpE, SctL family (COG1317): ETAA8_RS09840 (WP_145087851.1, 220 aa)
- SctN, Flagellar biosynthesis/Type III secretion system ATPase FliI/YscN/InvC/EscN, SctN family (COG1157): ETAA8_RS09835 (WP_145087850.1, 460 aa)
- SctQ, Flagellar biosynthesis/Type III secretion system protein FliN/YscQ/SpaO/HrcQ, SctQ family (COG1886): ETAA8_RS06755 (WP_145086700.1, 307 aa), ETAA8_RS20425 (WP_145092555.1, 214 aa)
- YopM, Type III secretion system effector YopM, contains leucine-rich repeats (COG4886): ETAA8_RS00975 (WP_145083568.1, 609 aa), ETAA8_RS02300 (WP_145084304.1, 347 aa), ETAA8_RS05110 (WP_145085840.1, 312 aa), ETAA8_RS06230 (WP_202921604.1, 590 aa), ETAA8_RS09445 (WP_202921706.1, 431 aa), ETAA8_RS10230 (WP_145087924.1, 361 aa), ETAA8_RS10775 (WP_145088027.1, 253 aa), ETAA8_RS18505 (WP_202921072.1, 446 aa), ETAA8_RS18575 (WP_145091587.1, 635 aa), ETAA8_RS31900 (WP_145098716.1, 608 aa), ETAA8_RS33405 (WP_145099549.1, 280 aa)
Not found in this genome: FlgN (COG3418), MltE (COG0741), LcrH (COG6021), LcrQ (COG6030), SctA (COG6009), SctB (COG6010), SctD (COG6011), SctE (COG5613), SctF (COG6012), SctG (COG3126), SctI (COG6013), SctJ (COG4669), SctK (COG6014), SctO (COG6015), SctP (COG6016), SctR (COG4790), SctS (COG4794), SctT (COG4791), SctU (COG4792), SctV (COG4789), SctW (COG6017), SycN (COG6023), TyeA (COG6024), YlqH (COG2257), YopE (COG6025), YopH (COG5599), YopP (COG6026), YopR (COG6028), YopT (COG6029), YscB (COG6020), YscE (COG6019), YscG (COG6018), YscX (COG6022)

Pathway or system: Type III secretion system.
